Organism: Rattus norvegicus (translated from human by orthology)
Evidence: text mining, prediction, high-throughput screens or automatic expansion of pathway diagrams; not curated as such by hand

Text-mined or predicted regulation:
- A6JJR8 acts on [this gene product] [NetworKIN; PMID 17570479]
- Cdk2 acts on [this gene product] [NetworKIN; PMID 17570479]
- Gsk3b acts on [this gene product] [NetworKIN; PMID 17570479]
- Transcription factors without a cited paper, each regulates transcription of [this gene product]: A0A8I5ZMQ8 [PAZAR, DoRothEA confidence D]; A6JL80, Klf5, Kmt2a [ReMap, DoRothEA confidence D]; Nrf1 [ARACNe-GTEx, ReMap, DoRothEA confidence C]; Smad3 [RegNetwork, TRED, DoRothEA confidence D]; Spi1 [ENCODE-proximal]

Target: Eif4enif1
Identifier: A0A8I5ZQM7